AMP biosynthesis via salvage pathway in Hufsiella ginkgonis

Class: Purine metabolism. Proteins placed by automatic annotation (unreviewed entries).

Sub-pathway: AMP from ADP
Step 1 of 1: adenylate kinase (EC 2.7.4.3). Genes: adk (GS398_17870, A0A7K1Y1P6)
  AMP + ATP = 2 ADP [RHEA:12973]
